Pentose and glucuronate interconversion in Polaribacter filamentus

Class: Carbohydrate metabolism. Proteins placed by automatic annotation (unreviewed entries).

Member: mannonate dehydratase (EC 4.2.1.8). Genes: uxuA (BST83_00710, A0A2S7L1X5)
  D-mannonate = 2-dehydro-3-deoxy-D-gluconate + H2O [RHEA:20097]
Member: glucuronate isomerase (EC 5.3.1.12). Genes: uxaC (BST83_00590, A0A2S7L233)
  aldehydo-D-galacturonate = keto-D-tagaturonate [RHEA:27702]
  D-glucuronate = D-fructuronate [RHEA:13049]
